Formation and hydrolysis of cholesterol esters in Physeter macrocephalus
Subsystem of 9755 (GEMsforTrophicLevels), a genome-scale metabolic model of Physeter macrocephalus. It holds 179 reactions and 4 genes.

1. HMR_3537
   cholesterol-ester plasma pool -> 0.0001 cholesterol-ester-10,13,16,19-docosa + 0.0001 cholesterol-ester-10,13,16-docosa + 0.0001 cholesterol-ester-10-hepta + 0.0001 cholesterol-ester-11,14,17-eico + 0.0001 cholesterol-ester-11,14-eicosa + 0.0001 cholesterol-ester-11-docose + 0.0001 cholesterol-ester-11-eico + 0.0001 cholesterol-ester-12,15,18,21-tetracosa + 0.0001 cholesterol-ester-13,16,19-doco + 0.0001 cholesterol-ester-13,16-docosa + 0.0001 cholesterol-ester-13-docose + 0.0001 cholesterol-ester-13-eicose + 0.0001 cholesterol-ester-13-octade + 0.0001 cholesterol-ester-15-tetra + 0.0041 cholesterol-ester-4,7,10,13,16,19-doco + 0.0001 cholesterol-ester-4,7,10,13,16-docosa + 0.0071 cholesterol-ester-5,8,11,14,17-eico + 0.0001 cholesterol-ester-5,8,11-eico + 0.0001 cholesterol-ester-5-tetra + 0.0001 cholesterol-ester-6,9,12,15,18,21-tetra + 0.0001 cholesterol-ester-6,9,12,15,18-tetraco + 0.0001 cholesterol-ester-6,9,12,15-octa + 0.0001 cholesterol-ester-6,9-octa + 0.0001 cholesterol-ester-7,10,13,16,19-docosa + 0.0001 cholesterol-ester-7,10,13,16-docosa + 0.0406 cholesterol-ester-7-hexa + 0.0001 cholesterol-ester-7-octade + 0.0001 cholesterol-ester-7-tetrade + 0.0001 cholesterol-ester-8,11,14,17-eico + 0.0001 cholesterol-ester-8,11-eico + 0.0001 cholesterol-ester-9,12,15,18,21-tetra + 0.0001 cholesterol-ester-9,12,15,18-tetraco + 0.0001 cholesterol-ester-9-eicose + 0.0001 cholesterol-ester-9-heptade + 0.0001 cholesterol-ester-9-octa + 0.0001 cholesterol-ester-9-tetrade + 0.0518 cholesterol-ester-arach + 0.0001 cholesterol-ester-cis-vac + 0.005 cholesterol-ester-dihomo-gamma + 0.0001 cholesterol-ester-docosa + 0.0001 cholesterol-ester-eico + 0.0001 cholesterol-ester-gamma-lin + 0.0001 cholesterol-ester-heneico + 0.0001 cholesterol-ester-hepta + 0.0001 cholesterol-ester-hexacosa + 0.0001 cholesterol-ester-hexecose + 0.0001 cholesterol-ester-laur + 0.5254 cholesterol-ester-lin + 0.0061 cholesterol-ester-linolen + 0.0081 cholesterol-ester-myrist + 0.0001 cholesterol-ester-nanode + 0.1958 cholesterol-ester-ol + 0.138 cholesterol-ester-palm + 0.0001 cholesterol-ester-palmn + 0.0001 cholesterol-ester-penta + 0.0132 cholesterol-ester-stea + 0.0001 cholesterol-ester-tetraco + 0.0001 cholesterol-ester-trico + 0.0001 cholesterol-ester-tridec  (lysosome)

2. HMR_3584, EC 3.1.1.13
   cholesterol-ester-10,13,16,19-docosa + H2O -> 10,13,16,19-docosatetraenoic acid + cholesterol + H+  (lysosome)
   Genes: CEL or LIPA

3. HMR_3596, EC 3.1.1.13
   cholesterol-ester-10,13,16-docosa + H2O -> 10,13,16-docosatriynoic acid + cholesterol + H+  (lysosome)
   Genes: CEL or LIPA

4. HMR_3549, EC 3.1.1.13
   cholesterol-ester-10-hepta + H2O -> (10Z)-heptadecenoic acid + cholesterol + H+  (lysosome)
   Genes: CEL or LIPA

5. HMR_3582, EC 3.1.1.13
   cholesterol-ester-11,14,17-eico + H2O -> (11Z,14Z,17Z)-eicosatrienoic acid + cholesterol + H+  (lysosome)
   Genes: CEL or LIPA

6. HMR_3594, EC 3.1.1.13
   cholesterol-ester-11,14-eicosa + H2O -> (11Z,14Z)-eicosadienoic acid + cholesterol + H+  (lysosome)
   Genes: CEL or LIPA

7. HMR_3568, EC 3.1.1.13
   cholesterol-ester-11-docose + H2O -> cholesterol + cis-cetoleic acid + H+  (lysosome)
   Genes: CEL or LIPA

8. HMR_3561, EC 3.1.1.13
   cholesterol-ester-11-eico + H2O -> cholesterol + cis-gondoic acid + H+  (lysosome)
   Genes: CEL or LIPA

9. HMR_3585, EC 3.1.1.13
   cholesterol-ester-12,15,18,21-tetracosa + H2O -> 12,15,18,21-tetracosatetraenoic acid + cholesterol + H+  (lysosome)
   Genes: CEL or LIPA

10. HMR_3583, EC 3.1.1.13
   cholesterol-ester-13,16,19-doco + H2O -> 13,16,19-docosatrienoic acid + cholesterol + H+  (lysosome)
   Genes: CEL or LIPA

11. HMR_3595, EC 3.1.1.13
   cholesterol-ester-13,16-docosa + H2O -> (13Z,16Z)-docosadienoic acid + cholesterol + H+  (lysosome)
   Genes: CEL or LIPA

12. HMR_3567, EC 3.1.1.13
   cholesterol-ester-13-docose + H2O -> cholesterol + cis-erucic acid + H+  (lysosome)
   Genes: CEL or LIPA

13. HMR_3560, EC 3.1.1.13
   cholesterol-ester-13-eicose + H2O -> (13Z)-eicosenoic acid + cholesterol + H+  (lysosome)
   Genes: CEL or LIPA

14. HMR_3553, EC 3.1.1.13
   cholesterol-ester-13-octade + H2O -> (13Z)-octadecenoic acid + cholesterol + H+  (lysosome)
   Genes: CEL or LIPA

15. HMR_3571, EC 3.1.1.13
   cholesterol-ester-15-tetra + H2O -> cholesterol + H+ + nervonic acid  (lysosome)
   Genes: CEL or LIPA

16. HMR_3581, EC 3.1.1.13
   cholesterol-ester-4,7,10,13,16,19-doco + H2O -> cholesterol + DHA + H+  (lysosome)
   Genes: CEL or LIPA

17. HMR_3593, EC 3.1.1.13
   cholesterol-ester-4,7,10,13,16-docosa + H2O -> (4Z,7Z,10Z,13Z,16Z)-DPA + cholesterol + H+  (lysosome)
   Genes: CEL or LIPA

18. HMR_3577, EC 3.1.1.13
   cholesterol-ester-5,8,11,14,17-eico + H2O -> cholesterol + EPA + H+  (lysosome)
   Genes: CEL or LIPA

19. HMR_3564, EC 3.1.1.13
   cholesterol-ester-5,8,11-eico + H2O -> cholesterol + H+ + mead acid  (lysosome)
   Genes: CEL or LIPA

20. HMR_3543, EC 3.1.1.13
   cholesterol-ester-5-tetra + H2O -> cholesterol + H+ + physeteric acid  (lysosome)
   Genes: CEL or LIPA

21. HMR_3580, EC 3.1.1.13
   cholesterol-ester-6,9,12,15,18,21-tetra + H2O -> (6Z,9Z,12Z,15Z,18Z,21Z)-THA + cholesterol + H+  (lysosome)
   Genes: CEL or LIPA

22. HMR_3592, EC 3.1.1.13
   cholesterol-ester-6,9,12,15,18-tetraco + H2O -> (6Z,9Z,12Z,15Z,18Z)-TPA + cholesterol + H+  (lysosome)
   Genes: CEL or LIPA

23. HMR_3575, EC 3.1.1.13
   cholesterol-ester-6,9,12,15-octa + H2O -> cholesterol + H+ + stearidonic acid  (lysosome)
   Genes: CEL or LIPA

24. HMR_3557, EC 3.1.1.13
   cholesterol-ester-6,9-octa + H2O -> (6Z,9Z)-octadecadienoic acid + cholesterol + H+  (lysosome)
   Genes: CEL or LIPA

25. HMR_3578, EC 3.1.1.13
   cholesterol-ester-7,10,13,16,19-docosa + H2O -> cholesterol + DPA + H+  (lysosome)
   Genes: CEL or LIPA

26. HMR_3590, EC 3.1.1.13
   cholesterol-ester-7,10,13,16-docosa + H2O -> adrenic acid + cholesterol + H+  (lysosome)
   Genes: CEL or LIPA

27. HMR_3546, EC 3.1.1.13
   cholesterol-ester-7-hexa + H2O -> 7-palmitoleic acid + cholesterol + H+  (lysosome)
   Genes: CEL or LIPA

28. HMR_3556, EC 3.1.1.13
   cholesterol-ester-7-octade + H2O -> (7Z)-octadecenoic acid + cholesterol + H+  (lysosome)
   Genes: CEL or LIPA

29. HMR_3542, EC 3.1.1.13
   cholesterol-ester-7-tetrade + H2O -> (7Z)-tetradecenoic acid + cholesterol + H+  (lysosome)
   Genes: CEL or LIPA

30. HMR_3576, EC 3.1.1.13
   cholesterol-ester-8,11,14,17-eico + H2O -> cholesterol + H+ + omega-3-arachidonic acid  (lysosome)
   Genes: CEL or LIPA

31. HMR_3563, EC 3.1.1.13
   cholesterol-ester-8,11-eico + H2O -> 8,11-eicosadienoic acid + cholesterol + H+  (lysosome)
   Genes: CEL or LIPA

32. HMR_3579, EC 3.1.1.13
   cholesterol-ester-9,12,15,18,21-tetra + H2O -> (9Z,12Z,15Z,18Z,21Z)-TPA + cholesterol + H+  (lysosome)
   Genes: CEL or LIPA

33. HMR_3591, EC 3.1.1.13
   cholesterol-ester-9,12,15,18-tetraco + H2O -> (9Z,12Z,15Z,18Z)-TTA + cholesterol + H+  (lysosome)
   Genes: CEL or LIPA

34. HMR_3562, EC 3.1.1.13
   cholesterol-ester-9-eicose + H2O -> 9-eicosenoic acid + cholesterol + H+  (lysosome)
   Genes: CEL or LIPA

35. HMR_3550, EC 3.1.1.13
   cholesterol-ester-9-heptade + H2O -> 9-heptadecylenic acid + cholesterol + H+  (lysosome)
   Genes: CEL or LIPA

36. HMR_3555, EC 3.1.1.13
   cholesterol-ester-9-octa + H2O -> cholesterol + elaidate + H+  (lysosome)
   Genes: CEL or LIPA

37. HMR_3541, EC 3.1.1.13
   cholesterol-ester-9-tetrade + H2O -> (9E)-tetradecenoic acid + cholesterol + H+  (lysosome)
   Genes: CEL or LIPA

38. HMR_3589, EC 3.1.1.13
   cholesterol-ester-arach + H2O -> arachidonate + cholesterol + H+  (lysosome)
   Genes: CEL or LIPA
   Evidence: PMID 11230747, 8112342

39. HMR_3554, EC 3.1.1.13
   cholesterol-ester-cis-vac + H2O -> cholesterol + cis-vaccenic acid + H+  (lysosome)
   Genes: CEL or LIPA

40. HMR_3588, EC 3.1.1.13
   cholesterol-ester-dihomo-gamma + H2O -> cholesterol + dihomo-gamma-linolenate + H+  (lysosome)
   Genes: CEL or LIPA

41. HMR_3566, EC 3.1.1.13
   cholesterol-ester-docosa + H2O -> behenic acid + cholesterol + H+  (lysosome)
   Genes: CEL or LIPA

42. HMR_3559, EC 3.1.1.13
   cholesterol-ester-eico + H2O -> cholesterol + eicosanoate + H+  (lysosome)
   Genes: CEL or LIPA

43. HMR_3587, EC 3.1.1.13
   cholesterol-ester-gamma-lin + H2O -> cholesterol + gamma-linolenate + H+  (lysosome)
   Genes: CEL or LIPA

44. HMR_3565, EC 3.1.1.13
   cholesterol-ester-heneico + H2O -> cholesterol + H+ + henicosanoic acid  (lysosome)
   Genes: CEL or LIPA

45. HMR_3548, EC 3.1.1.13
   cholesterol-ester-hepta + H2O -> cholesterol + H+ + margaric acid  (lysosome)
   Genes: CEL or LIPA

46. HMR_3572, EC 3.1.1.13
   cholesterol-ester-hexacosa + H2O -> cerotic acid + cholesterol + H+  (lysosome)
   Genes: CEL or LIPA

47. HMR_3573, EC 3.1.1.13
   cholesterol-ester-hexecose + H2O -> cholesterol + H+ + ximenic acid  (lysosome)
   Genes: CEL or LIPA

48. HMR_3538, EC 3.1.1.13
   cholesterol-ester-laur + H2O -> cholesterol + H+ + lauric acid  (lysosome)
   Genes: CEL or LIPA

49. HMR_3586, EC 3.1.1.13
   cholesterol-ester-lin + H2O -> cholesterol + H+ + linoleate  (lysosome)
   Genes: CEL or LIPA
   Evidence: PMID 11230747, 8112342

50. HMR_3574, EC 3.1.1.13
   cholesterol-ester-linolen + H2O -> cholesterol + H+ + linolenate  (lysosome)
   Genes: CEL or LIPA

51. HMR_3540, EC 3.1.1.13
   cholesterol-ester-myrist + H2O -> cholesterol + H+ + myristic acid  (lysosome)
   Genes: CEL or LIPA

52. HMR_3622
   cholesterol-ester plasma pool <-> 0.0001 cholesterol-ester-10,13,16,19-docosa + 0.0001 cholesterol-ester-10,13,16-docosa + 0.0001 cholesterol-ester-10-hepta + 0.0001 cholesterol-ester-11,14,17-eico + 0.0001 cholesterol-ester-11,14-eicosa + 0.0001 cholesterol-ester-11-docose + 0.0001 cholesterol-ester-11-eico + 0.0001 cholesterol-ester-12,15,18,21-tetracosa + 0.0001 cholesterol-ester-13,16,19-doco + 0.0001 cholesterol-ester-13,16-docosa + 0.0001 cholesterol-ester-13-docose + 0.0001 cholesterol-ester-13-eicose + 0.0001 cholesterol-ester-13-octade + 0.0001 cholesterol-ester-15-tetra + 0.0041 cholesterol-ester-4,7,10,13,16,19-doco + 0.0001 cholesterol-ester-4,7,10,13,16-docosa + 0.0071 cholesterol-ester-5,8,11,14,17-eico + 0.0001 cholesterol-ester-5,8,11-eico + 0.0001 cholesterol-ester-5-tetra + 0.0001 cholesterol-ester-6,9,12,15,18,21-tetra + 0.0001 cholesterol-ester-6,9,12,15,18-tetraco + 0.0001 cholesterol-ester-6,9,12,15-octa + 0.0001 cholesterol-ester-6,9-octa + 0.0001 cholesterol-ester-7,10,13,16,19-docosa + 0.0001 cholesterol-ester-7,10,13,16-docosa + 0.0406 cholesterol-ester-7-hexa + 0.0001 cholesterol-ester-7-octade + 0.0001 cholesterol-ester-7-tetrade + 0.0001 cholesterol-ester-8,11,14,17-eico + 0.0001 cholesterol-ester-8,11-eico + 0.0001 cholesterol-ester-9,12,15,18,21-tetra + 0.0001 cholesterol-ester-9,12,15,18-tetraco + 0.0001 cholesterol-ester-9-eicose + 0.0001 cholesterol-ester-9-heptade + 0.0001 cholesterol-ester-9-octa + 0.0001 cholesterol-ester-9-tetrade + 0.0518 cholesterol-ester-arach + 0.0001 cholesterol-ester-cis-vac + 0.005 cholesterol-ester-dihomo-gamma + 0.0001 cholesterol-ester-docosa + 0.0001 cholesterol-ester-eico + 0.0001 cholesterol-ester-gamma-lin + 0.0001 cholesterol-ester-heneico + 0.0001 cholesterol-ester-hepta + 0.0001 cholesterol-ester-hexacosa + 0.0001 cholesterol-ester-hexecose + 0.0001 cholesterol-ester-laur + 0.5254 cholesterol-ester-lin + 0.0061 cholesterol-ester-linolen + 0.0081 cholesterol-ester-myrist + 0.0001 cholesterol-ester-nanode + 0.1958 cholesterol-ester-ol + 0.138 cholesterol-ester-palm + 0.0001 cholesterol-ester-palmn + 0.0001 cholesterol-ester-penta + 0.0132 cholesterol-ester-stea + 0.0001 cholesterol-ester-tetraco + 0.0001 cholesterol-ester-trico + 0.0001 cholesterol-ester-tridec  (endoplasmic reticulum)

53. HMR_3730, EC 3.1.1.13
   cholesterol-ester-10,13,16,19-docosa + H2O -> 10,13,16,19-docosatetraenoic acid + cholesterol + H+  (endoplasmic reticulum)
   Genes: CEL or LIPA

54. Acyl Coenzyme A:Cholesterol O-Acyltransferase (HMR_3625), EC 2.3.1.26
   cholesterol + lauroyl-CoA -> cholesterol-ester-laur + CoA  (endoplasmic reticulum)
   Genes: SOAT2 or SOAT1

55. Steryl-Ester Acylhydrolase (HMR_3684), EC 3.1.1.13
   cholesterol-ester-laur + H2O -> cholesterol + H+ + lauric acid  (endoplasmic reticulum)
   Genes: CEL or LIPA

56. Acyl Coenzyme A:Cholesterol O-Acyltransferase (HMR_3626), EC 2.3.1.26
   cholesterol + tridecanoyl-CoA -> cholesterol-ester-tridec + CoA  (endoplasmic reticulum)
   Genes: SOAT2 or SOAT1

57. Steryl-Ester Acylhydrolase (HMR_3685), EC 3.1.1.13
   cholesterol-ester-tridec + H2O -> cholesterol + H+ + tridecylic acid  (endoplasmic reticulum)
   Genes: CEL or LIPA

58. Acyl Coenzyme A:Cholesterol O-Acyltransferase (HMR_3627), EC 2.3.1.26
   cholesterol + myristoyl-CoA -> cholesterol-ester-myrist + CoA  (endoplasmic reticulum)
   Genes: SOAT2 or SOAT1

59. Steryl-Ester Acylhydrolase (HMR_3686), EC 3.1.1.13
   cholesterol-ester-myrist + H2O -> cholesterol + H+ + myristic acid  (endoplasmic reticulum)
   Genes: CEL or LIPA

60. Acyl Coenzyme A:Cholesterol O-Acyltransferase (HMR_3628), EC 2.3.1.26
   (9E)-tetradecenoyl-CoA + cholesterol -> cholesterol-ester-9-tetrade + CoA  (endoplasmic reticulum)
   Genes: SOAT2 or SOAT1

61. Steryl-Ester Acylhydrolase (HMR_3687), EC 3.1.1.13
   cholesterol-ester-9-tetrade + H2O -> (9E)-tetradecenoic acid + cholesterol + H+  (endoplasmic reticulum)
   Genes: CEL or LIPA

62. Acyl Coenzyme A:Cholesterol O-Acyltransferase (HMR_3629), EC 2.3.1.26
   (7Z)-tetradecenoyl-CoA + cholesterol -> cholesterol-ester-7-tetrade + CoA  (endoplasmic reticulum)
   Genes: SOAT2 or SOAT1

63. Steryl-Ester Acylhydrolase (HMR_3688), EC 3.1.1.13
   cholesterol-ester-7-tetrade + H2O -> (7Z)-tetradecenoic acid + cholesterol + H+  (endoplasmic reticulum)
   Genes: CEL or LIPA

64. Acyl Coenzyme A:Cholesterol O-Acyltransferase (HMR_3630), EC 2.3.1.26
   5-tetradecenoyl-CoA + cholesterol -> cholesterol-ester-5-tetra + CoA  (endoplasmic reticulum)
   Genes: SOAT2 or SOAT1

65. Steryl-Ester Acylhydrolase (HMR_3689), EC 3.1.1.13
   cholesterol-ester-5-tetra + H2O -> cholesterol + H+ + physeteric acid  (endoplasmic reticulum)
   Genes: CEL or LIPA

66. Acyl Coenzyme A:Cholesterol O-Acyltransferase (HMR_3631), EC 2.3.1.26
   cholesterol + pentadecanoyl-CoA -> cholesterol-ester-penta + CoA  (endoplasmic reticulum)
   Genes: SOAT2 or SOAT1

67. Steryl-Ester Acylhydrolase (HMR_3690), EC 3.1.1.13
   cholesterol-ester-penta + H2O -> cholesterol + H+ + pentadecylic acid  (endoplasmic reticulum)
   Genes: CEL or LIPA

68. HMR_3632, EC 2.3.1.26
   cholesterol + palmitoyl-CoA -> cholesterol-ester-palm + CoA  (endoplasmic reticulum)
   Genes: SOAT2 or SOAT1
   Evidence: PMID 2760547, 7822296, 9242919

69. HMR_3691, EC 3.1.1.13
   cholesterol-ester-palm + H2O -> cholesterol + H+ + palmitate  (endoplasmic reticulum)
   Genes: CEL or LIPA
   Evidence: PMID 11230747, 8112342

70. Acyl Coenzyme A:Cholesterol O-Acyltransferase (HMR_3633), EC 2.3.1.26
   7-hexadecenoyl-CoA + cholesterol -> cholesterol-ester-7-hexa + CoA  (endoplasmic reticulum)
   Genes: SOAT2 or SOAT1

71. Steryl-Ester Acylhydrolase (HMR_3692), EC 3.1.1.13
   cholesterol-ester-7-hexa + H2O -> 7-palmitoleic acid + cholesterol + H+  (endoplasmic reticulum)
   Genes: CEL or LIPA

72. HMR_3634, EC 2.3.1.26
   cholesterol + palmitoleoyl-CoA -> cholesterol-ester-palmn + CoA  (endoplasmic reticulum)
   Genes: SOAT2 or SOAT1
   Evidence: PMID 2760547, 7822296, 9242919

73. HMR_3693, EC 3.1.1.13
   cholesterol-ester-palmn + H2O -> cholesterol + H+ + palmitolate  (endoplasmic reticulum)
   Genes: CEL or LIPA
   Evidence: PMID 11230747, 8112342

74. Acyl Coenzyme A:Cholesterol O-Acyltransferase (HMR_3635), EC 2.3.1.26
   cholesterol + heptadecanoyl-CoA -> cholesterol-ester-hepta + CoA  (endoplasmic reticulum)
   Genes: SOAT2 or SOAT1

75. Steryl-Ester Acylhydrolase (HMR_3694), EC 3.1.1.13
   cholesterol-ester-hepta + H2O -> cholesterol + H+ + margaric acid  (endoplasmic reticulum)
   Genes: CEL or LIPA

76. Acyl Coenzyme A:Cholesterol O-Acyltransferase (HMR_3636), EC 2.3.1.26
   (10Z)-heptadecenoyl-CoA + cholesterol -> cholesterol-ester-10-hepta + CoA  (endoplasmic reticulum)
   Genes: SOAT2 or SOAT1

77. Steryl-Ester Acylhydrolase (HMR_3695), EC 3.1.1.13
   cholesterol-ester-10-hepta + H2O -> (10Z)-heptadecenoic acid + cholesterol + H+  (endoplasmic reticulum)
   Genes: CEL or LIPA

78. Acyl Coenzyme A:Cholesterol O-Acyltransferase (HMR_3637), EC 2.3.1.26
   9-heptadecenoyl-CoA + cholesterol -> cholesterol-ester-9-heptade + CoA  (endoplasmic reticulum)
   Genes: SOAT2 or SOAT1

79. Steryl-Ester Acylhydrolase (HMR_3696), EC 3.1.1.13
   cholesterol-ester-9-heptade + H2O -> 9-heptadecylenic acid + cholesterol + H+  (endoplasmic reticulum)
   Genes: CEL or LIPA

80. HMR_3638, EC 2.3.1.26
   cholesterol + stearoyl-CoA -> cholesterol-ester-stea + CoA  (endoplasmic reticulum)
   Genes: SOAT2 or SOAT1
   Evidence: PMID 2760547, 7822296, 9242919

81. HMR_3697, EC 3.1.1.13
   cholesterol-ester-stea + H2O -> cholesterol + H+ + stearate  (endoplasmic reticulum)
   Genes: CEL or LIPA
   Evidence: PMID 11230747, 8112342

82. Acyl Coenzyme A:Cholesterol O-Acyltransferase (HMR_3639), EC 2.3.1.26
   (13Z)-octadecenoyl-CoA + cholesterol -> cholesterol-ester-13-octade + CoA  (endoplasmic reticulum)
   Genes: SOAT2 or SOAT1

83. Steryl-Ester Acylhydrolase (HMR_3698), EC 3.1.1.13
   cholesterol-ester-13-octade + H2O -> (13Z)-octadecenoic acid + cholesterol + H+  (endoplasmic reticulum)
   Genes: CEL or LIPA

84. Acyl Coenzyme A:Cholesterol O-Acyltransferase (HMR_3640), EC 2.3.1.26
   cholesterol + cis-vaccenoyl-CoA -> cholesterol-ester-cis-vac + CoA  (endoplasmic reticulum)
   Genes: SOAT2 or SOAT1

85. Steryl-Ester Acylhydrolase (HMR_3699), EC 3.1.1.13
   cholesterol-ester-cis-vac + H2O -> cholesterol + cis-vaccenic acid + H+  (endoplasmic reticulum)
   Genes: CEL or LIPA

86. HMR_3641, EC 2.3.1.26
   cholesterol + oleoyl-CoA -> cholesterol-ester-ol + CoA  (endoplasmic reticulum)
   Genes: SOAT2 or SOAT1
   Evidence: PMID 2760547, 7822296, 9242919

87. HMR_3700, EC 3.1.1.13
   cholesterol-ester-ol + H2O -> cholesterol + H+ + oleate  (endoplasmic reticulum)
   Genes: CEL or LIPA
   Evidence: PMID 11230747, 8112342

88. Acyl Coenzyme A:Cholesterol O-Acyltransferase (HMR_3642), EC 2.3.1.26
   (9E)-octadecenoyl-CoA + cholesterol -> cholesterol-ester-9-octa + CoA  (endoplasmic reticulum)
   Genes: SOAT2 or SOAT1

89. Steryl-Ester Acylhydrolase (HMR_3701), EC 3.1.1.13
   cholesterol-ester-9-octa + H2O -> cholesterol + elaidate + H+  (endoplasmic reticulum)
   Genes: CEL or LIPA

90. HMR_3643, EC 2.3.1.26
   (7Z)-octadecenoyl-CoA + cholesterol -> cholesterol-ester-7-octade + CoA  (endoplasmic reticulum)
   Genes: SOAT2 or SOAT1

91. HMR_3702, EC 3.1.1.13
   cholesterol-ester-7-octade + H2O -> (7Z)-octadecenoic acid + cholesterol + H+  (endoplasmic reticulum)
   Genes: CEL or LIPA

92. Acyl Coenzyme A:Cholesterol O-Acyltransferase (HMR_3644), EC 2.3.1.26
   (6Z,9Z)-octadecadienoyl-CoA + cholesterol -> cholesterol-ester-6,9-octa + CoA  (endoplasmic reticulum)
   Genes: SOAT2 or SOAT1

93. Steryl-Ester Acylhydrolase (HMR_3703), EC 3.1.1.13
   cholesterol-ester-6,9-octa + H2O -> (6Z,9Z)-octadecadienoic acid + cholesterol + H+  (endoplasmic reticulum)
   Genes: CEL or LIPA

94. Acyl Coenzyme A:Cholesterol O-Acyltransferase (HMR_3645), EC 2.3.1.26
   cholesterol + nonadecanoyl-CoA -> cholesterol-ester-nanode + CoA  (endoplasmic reticulum)
   Genes: SOAT2 or SOAT1

95. Steryl-Ester Acylhydrolase (HMR_3704), EC 3.1.1.13
   cholesterol-ester-nanode + H2O -> cholesterol + H+ + nonadecylic acid  (endoplasmic reticulum)
   Genes: CEL or LIPA

96. Acyl Coenzyme A:Cholesterol O-Acyltransferase (HMR_3646), EC 2.3.1.26
   cholesterol + eicosanoyl-CoA -> cholesterol-ester-eico + CoA  (endoplasmic reticulum)
   Genes: SOAT2 or SOAT1

97. Steryl-Ester Acylhydrolase (HMR_3705), EC 3.1.1.13
   cholesterol-ester-eico + H2O -> cholesterol + eicosanoate + H+  (endoplasmic reticulum)
   Genes: CEL or LIPA

98. Acyl Coenzyme A:Cholesterol O-Acyltransferase (HMR_3647), EC 2.3.1.26
   (13Z)-eicosenoyl-CoA + cholesterol -> cholesterol-ester-13-eicose + CoA  (endoplasmic reticulum)
   Genes: SOAT2 or SOAT1

99. Steryl-Ester Acylhydrolase (HMR_3706), EC 3.1.1.13
   cholesterol-ester-13-eicose + H2O -> (13Z)-eicosenoic acid + cholesterol + H+  (endoplasmic reticulum)
   Genes: CEL or LIPA

100. Acyl Coenzyme A:Cholesterol O-Acyltransferase (HMR_3648), EC 2.3.1.26
   (11Z)-eicosenoyl-CoA + cholesterol -> cholesterol-ester-11-eico + CoA  (endoplasmic reticulum)
   Genes: SOAT2 or SOAT1

101. Steryl-Ester Acylhydrolase (HMR_3707), EC 3.1.1.13
   cholesterol-ester-11-eico + H2O -> cholesterol + cis-gondoic acid + H+  (endoplasmic reticulum)
   Genes: CEL or LIPA

102. Acyl Coenzyme A:Cholesterol O-Acyltransferase (HMR_3649), EC 2.3.1.26
   9-eicosenoyl-CoA + cholesterol -> cholesterol-ester-9-eicose + CoA  (endoplasmic reticulum)
   Genes: SOAT2 or SOAT1

103. Steryl-Ester Acylhydrolase (HMR_3708), EC 3.1.1.13
   cholesterol-ester-9-eicose + H2O -> 9-eicosenoic acid + cholesterol + H+  (endoplasmic reticulum)
   Genes: CEL or LIPA

104. Acyl Coenzyme A:Cholesterol O-Acyltransferase (HMR_3650), EC 2.3.1.26
   (8Z,11Z)-eicosadienoyl-CoA + cholesterol -> cholesterol-ester-8,11-eico + CoA  (endoplasmic reticulum)
   Genes: SOAT2 or SOAT1

105. Steryl-Ester Acylhydrolase (HMR_3709), EC 3.1.1.13
   cholesterol-ester-8,11-eico + H2O -> 8,11-eicosadienoic acid + cholesterol + H+  (endoplasmic reticulum)
   Genes: CEL or LIPA

106. Acyl Coenzyme A:Cholesterol O-Acyltransferase (HMR_3651), EC 2.3.1.26
   (5Z,8Z,11Z)-eicosatrienoyl-CoA + cholesterol -> cholesterol-ester-5,8,11-eico + CoA  (endoplasmic reticulum)
   Genes: SOAT2 or SOAT1

107. Steryl-Ester Acylhydrolase (HMR_3710), EC 3.1.1.13
   cholesterol-ester-5,8,11-eico + H2O -> cholesterol + H+ + mead acid  (endoplasmic reticulum)
   Genes: CEL or LIPA

108. Acyl Coenzyme A:Cholesterol O-Acyltransferase (HMR_3652), EC 2.3.1.26
   cholesterol + heneicosanoyl-CoA -> cholesterol-ester-heneico + CoA  (endoplasmic reticulum)
   Genes: SOAT2 or SOAT1

109. Steryl-Ester Acylhydrolase (HMR_3711), EC 3.1.1.13
   cholesterol-ester-heneico + H2O -> cholesterol + H+ + henicosanoic acid  (endoplasmic reticulum)
   Genes: CEL or LIPA

110. Acyl Coenzyme A:Cholesterol O-Acyltransferase (HMR_3653), EC 2.3.1.26
   cholesterol + docosanoyl-CoA -> cholesterol-ester-docosa + CoA  (endoplasmic reticulum)
   Genes: SOAT2 or SOAT1

111. Steryl-Ester Acylhydrolase (HMR_3712), EC 3.1.1.13
   cholesterol-ester-docosa + H2O -> behenic acid + cholesterol + H+  (endoplasmic reticulum)
   Genes: CEL or LIPA

112. Acyl Coenzyme A:Cholesterol O-Acyltransferase (HMR_3654), EC 2.3.1.26
   (13Z)-docosenoyl-CoA + cholesterol -> cholesterol-ester-13-docose + CoA  (endoplasmic reticulum)
   Genes: SOAT2 or SOAT1

113. Steryl-Ester Acylhydrolase (HMR_3713), EC 3.1.1.13
   cholesterol-ester-13-docose + H2O -> cholesterol + cis-erucic acid + H+  (endoplasmic reticulum)
   Genes: CEL or LIPA

114. Acyl Coenzyme A:Cholesterol O-Acyltransferase (HMR_3655), EC 2.3.1.26
   (11Z)-docosenoyl-CoA + cholesterol -> cholesterol-ester-11-docose + CoA  (endoplasmic reticulum)
   Genes: SOAT2 or SOAT1

115. Steryl-Ester Acylhydrolase (HMR_3714), EC 3.1.1.13
   cholesterol-ester-11-docose + H2O -> cholesterol + cis-cetoleic acid + H+  (endoplasmic reticulum)
   Genes: CEL or LIPA

116. Acyl Coenzyme A:Cholesterol O-Acyltransferase (HMR_3656), EC 2.3.1.26
   cholesterol + tricosanoyl-CoA -> cholesterol-ester-trico + CoA  (endoplasmic reticulum)
   Genes: SOAT2 or SOAT1

117. Steryl-Ester Acylhydrolase (HMR_3715), EC 3.1.1.13
   cholesterol-ester-trico + H2O -> cholesterol + H+ + tricosanoic acid  (endoplasmic reticulum)
   Genes: CEL or LIPA

118. Acyl Coenzyme A:Cholesterol O-Acyltransferase (HMR_3657), EC 2.3.1.26
   cholesterol + tetracosanoyl-CoA -> cholesterol-ester-tetraco + CoA  (endoplasmic reticulum)
   Genes: SOAT2 or SOAT1

119. Steryl-Ester Acylhydrolase (HMR_3716), EC 3.1.1.13
   cholesterol-ester-tetraco + H2O -> cholesterol + H+ + lignocerate  (endoplasmic reticulum)
   Genes: CEL or LIPA

120. Acyl Coenzyme A:Cholesterol O-Acyltransferase (HMR_3658), EC 2.3.1.26
   (15Z)-tetracosenoyl-CoA + cholesterol -> cholesterol-ester-15-tetra + CoA  (endoplasmic reticulum)
   Genes: SOAT2 or SOAT1

121. Steryl-Ester Acylhydrolase (HMR_3717), EC 3.1.1.13
   cholesterol-ester-15-tetra + H2O -> cholesterol + H+ + nervonic acid  (endoplasmic reticulum)
   Genes: CEL or LIPA

122. Acyl Coenzyme A:Cholesterol O-Acyltransferase (HMR_3659), EC 2.3.1.26
   cholesterol + hexacosanoyl-CoA -> cholesterol-ester-hexacosa + CoA  (endoplasmic reticulum)
   Genes: SOAT2 or SOAT1

123. Steryl-Ester Acylhydrolase (HMR_3718), EC 3.1.1.13
   cholesterol-ester-hexacosa + H2O -> cerotic acid + cholesterol + H+  (endoplasmic reticulum)
   Genes: CEL or LIPA

124. Acyl Coenzyme A:Cholesterol O-Acyltransferase (HMR_3660), EC 2.3.1.26
   cholesterol + hexacosenoyl-CoA -> cholesterol-ester-hexecose + CoA  (endoplasmic reticulum)
   Genes: SOAT2 or SOAT1

125. Steryl-Ester Acylhydrolase (HMR_3719), EC 3.1.1.13
   cholesterol-ester-hexecose + H2O -> cholesterol + H+ + ximenic acid  (endoplasmic reticulum)
   Genes: CEL or LIPA

126. HMR_3661, EC 2.3.1.26
   cholesterol + linolenoyl-CoA -> cholesterol-ester-linolen + CoA  (endoplasmic reticulum)
   Genes: SOAT2 or SOAT1
   Evidence: PMID 2760547, 7822296, 9242919

127. HMR_3720, EC 3.1.1.13
   cholesterol-ester-linolen + H2O -> cholesterol + H+ + linolenate  (endoplasmic reticulum)
   Genes: CEL or LIPA
   Evidence: PMID 11230747, 8112342

128. Acyl Coenzyme A:Cholesterol O-Acyltransferase (HMR_3662), EC 2.3.1.26
   (6Z,9Z,12Z,15Z)-octadecatetraenoyl-CoA + cholesterol -> cholesterol-ester-6,9,12,15-octa + CoA  (endoplasmic reticulum)
   Genes: SOAT2 or SOAT1

129. Steryl-Ester Acylhydrolase (HMR_3721), EC 3.1.1.13
   cholesterol-ester-6,9,12,15-octa + H2O -> cholesterol + H+ + stearidonic acid  (endoplasmic reticulum)
   Genes: CEL or LIPA

130. Acyl Coenzyme A:Cholesterol O-Acyltransferase (HMR_3663), EC 2.3.1.26
   (8Z,11Z,14Z,17Z)-eicosatetraenoyl-CoA + cholesterol -> cholesterol-ester-8,11,14,17-eico + CoA  (endoplasmic reticulum)
   Genes: SOAT2 or SOAT1

131. Steryl-Ester Acylhydrolase (HMR_3722), EC 3.1.1.13
   cholesterol-ester-8,11,14,17-eico + H2O -> cholesterol + H+ + omega-3-arachidonic acid  (endoplasmic reticulum)
   Genes: CEL or LIPA

132. Acyl Coenzyme A:Cholesterol O-Acyltransferase (HMR_3664), EC 2.3.1.26
   (5Z,8Z,11Z,14Z,17Z)-eicosapentaenoyl-CoA + cholesterol -> cholesterol-ester-5,8,11,14,17-eico + CoA  (endoplasmic reticulum)
   Genes: SOAT2 or SOAT1

133. Steryl-Ester Acylhydrolase (HMR_3723), EC 3.1.1.13
   cholesterol-ester-5,8,11,14,17-eico + H2O -> cholesterol + EPA + H+  (endoplasmic reticulum)
   Genes: CEL or LIPA

134. Acyl Coenzyme A:Cholesterol O-Acyltransferase (HMR_3665), EC 2.3.1.26
   (7Z,10Z,13Z,16Z,19Z)-docosapentaenoyl-CoA + cholesterol -> cholesterol-ester-7,10,13,16,19-docosa + CoA  (endoplasmic reticulum)
   Genes: SOAT2 or SOAT1

135. Steryl-Ester Acylhydrolase (HMR_3724), EC 3.1.1.13
   cholesterol-ester-7,10,13,16,19-docosa + H2O -> cholesterol + DPA + H+  (endoplasmic reticulum)
   Genes: CEL or LIPA

136. Acyl Coenzyme A:Cholesterol O-Acyltransferase (HMR_3666), EC 2.3.1.26
   (9Z,12Z,15Z,18Z,21Z)-tetracosapentaenoyl-CoA + cholesterol -> cholesterol-ester-9,12,15,18,21-tetra + CoA  (endoplasmic reticulum)
   Genes: SOAT2 or SOAT1

137. Steryl-Ester Acylhydrolase (HMR_3725), EC 3.1.1.13
   cholesterol-ester-9,12,15,18,21-tetra + H2O -> (9Z,12Z,15Z,18Z,21Z)-TPA + cholesterol + H+  (endoplasmic reticulum)
   Genes: CEL or LIPA

138. Acyl Coenzyme A:Cholesterol O-Acyltransferase (HMR_3667), EC 2.3.1.26
   (6Z,9Z,12Z,15Z,18Z,21Z)-tetracosahexaenoyl-CoA + cholesterol -> cholesterol-ester-6,9,12,15,18,21-tetra + CoA  (endoplasmic reticulum)
   Genes: SOAT2 or SOAT1

139. Steryl-Ester Acylhydrolase (HMR_3726), EC 3.1.1.13
   cholesterol-ester-6,9,12,15,18,21-tetra + H2O -> (6Z,9Z,12Z,15Z,18Z,21Z)-THA + cholesterol + H+  (endoplasmic reticulum)
   Genes: CEL or LIPA

140. Acyl Coenzyme A:Cholesterol O-Acyltransferase (HMR_3668), EC 2.3.1.26
   (4Z,7Z,10Z,13Z,16Z,19Z)-docosahexaenoyl-CoA + cholesterol -> cholesterol-ester-4,7,10,13,16,19-doco + CoA  (endoplasmic reticulum)
   Genes: SOAT2 or SOAT1

141. Steryl-Ester Acylhydrolase (HMR_3727), EC 3.1.1.13
   cholesterol-ester-4,7,10,13,16,19-doco + H2O -> cholesterol + DHA + H+  (endoplasmic reticulum)
   Genes: CEL or LIPA

142. Acyl Coenzyme A:Cholesterol O-Acyltransferase (HMR_3669), EC 2.3.1.26
   (11Z,14Z,17Z)-eicosatrienoyl-CoA + cholesterol -> cholesterol-ester-11,14,17-eico + CoA  (endoplasmic reticulum)
   Genes: SOAT2 or SOAT1

143. Steryl-Ester Acylhydrolase (HMR_3728), EC 3.1.1.13
   cholesterol-ester-11,14,17-eico + H2O -> (11Z,14Z,17Z)-eicosatrienoic acid + cholesterol + H+  (endoplasmic reticulum)
   Genes: CEL or LIPA

144. Acyl Coenzyme A:Cholesterol O-Acyltransferase (HMR_3670), EC 2.3.1.26
   13,16,19-docosatrienoyl-CoA + cholesterol -> cholesterol-ester-13,16,19-doco + CoA  (endoplasmic reticulum)
   Genes: SOAT2 or SOAT1

145. Steryl-Ester Acylhydrolase (HMR_3729), EC 3.1.1.13
   cholesterol-ester-13,16,19-doco + H2O -> 13,16,19-docosatrienoic acid + cholesterol + H+  (endoplasmic reticulum)
   Genes: CEL or LIPA

146. HMR_3671, EC 2.3.1.26
   10,13,16,19-docosatetraenoyl-CoA + cholesterol -> cholesterol-ester-10,13,16,19-docosa + CoA  (endoplasmic reticulum)
   Genes: SOAT2 or SOAT1

147. HMR_3672, EC 2.3.1.26
   12,15,18,21-tetracosatetraenoyl-CoA + cholesterol -> cholesterol-ester-12,15,18,21-tetracosa + CoA  (endoplasmic reticulum)
   Genes: SOAT2 or SOAT1

148. HMR_3731, EC 3.1.1.13
   cholesterol-ester-12,15,18,21-tetracosa + H2O -> 12,15,18,21-tetracosatetraenoic acid + cholesterol + H+  (endoplasmic reticulum)
   Genes: CEL or LIPA

149. HMR_3673, EC 2.3.1.26
   cholesterol + linoleoyl-CoA -> cholesterol-ester-lin + CoA  (endoplasmic reticulum)
   Genes: SOAT2 or SOAT1
   Evidence: PMID 2760547, 7822296, 9242919

150. HMR_3732, EC 3.1.1.13
   cholesterol-ester-lin + H2O -> cholesterol + H+ + linoleate  (endoplasmic reticulum)
   Genes: CEL or LIPA
   Evidence: PMID 11230747, 8112342

151. HMR_3674, EC 2.3.1.26
   cholesterol + gamma-linolenoyl-CoA -> cholesterol-ester-gamma-lin + CoA  (endoplasmic reticulum)
   Genes: SOAT2 or SOAT1
   Evidence: PMID 2760547, 7822296, 9242919

152. HMR_3733, EC 3.1.1.13
   cholesterol-ester-gamma-lin + H2O -> cholesterol + gamma-linolenate + H+  (endoplasmic reticulum)
   Genes: CEL or LIPA
   Evidence: PMID 11230747, 8112342

153. Acyl Coenzyme A:Cholesterol O-Acyltransferase (HMR_3675), EC 2.3.1.26
   cholesterol + dihomo-gamma-linolenoyl-CoA -> cholesterol-ester-dihomo-gamma + CoA  (endoplasmic reticulum)
   Genes: SOAT2 or SOAT1

154. Steryl-Ester Acylhydrolase (HMR_3734), EC 3.1.1.13
   cholesterol-ester-dihomo-gamma + H2O -> cholesterol + dihomo-gamma-linolenate + H+  (endoplasmic reticulum)
   Genes: CEL or LIPA

155. HMR_3676, EC 2.3.1.26
   arachidonyl-CoA + cholesterol -> cholesterol-ester-arach + CoA  (endoplasmic reticulum)
   Genes: SOAT2 or SOAT1
   Evidence: PMID 2760547, 7822296, 9242919

156. HMR_3735, EC 3.1.1.13
   cholesterol-ester-arach + H2O -> arachidonate + cholesterol + H+  (endoplasmic reticulum)
   Genes: CEL or LIPA
   Evidence: PMID 11230747, 8112342

157. Acyl Coenzyme A:Cholesterol O-Acyltransferase (HMR_3677), EC 2.3.1.26
   (7Z,10Z,13Z,16Z)-docosatetraenoyl-CoA + cholesterol -> cholesterol-ester-7,10,13,16-docosa + CoA  (endoplasmic reticulum)
   Genes: SOAT2 or SOAT1

158. Steryl-Ester Acylhydrolase (HMR_3736), EC 3.1.1.13
   cholesterol-ester-7,10,13,16-docosa + H2O -> adrenic acid + cholesterol + H+  (endoplasmic reticulum)
   Genes: CEL or LIPA

159. Acyl Coenzyme A:Cholesterol O-Acyltransferase (HMR_3678), EC 2.3.1.26
   (9Z,12Z,15Z,18Z)-tetracosatetraenoyl-CoA + cholesterol -> cholesterol-ester-9,12,15,18-tetraco + CoA  (endoplasmic reticulum)
   Genes: SOAT2 or SOAT1

160. Steryl-Ester Acylhydrolase (HMR_3737), EC 3.1.1.13
   cholesterol-ester-9,12,15,18-tetraco + H2O -> (9Z,12Z,15Z,18Z)-TTA + cholesterol + H+  (endoplasmic reticulum)
   Genes: CEL or LIPA

161. Acyl Coenzyme A:Cholesterol O-Acyltransferase (HMR_3679), EC 2.3.1.26
   (6Z,9Z,12Z,15Z,18Z)-tetracosapentaenoyl-CoA + cholesterol -> cholesterol-ester-6,9,12,15,18-tetraco + CoA  (endoplasmic reticulum)
   Genes: SOAT2 or SOAT1

162. Steryl-Ester Acylhydrolase (HMR_3738), EC 3.1.1.13
   cholesterol-ester-6,9,12,15,18-tetraco + H2O -> (6Z,9Z,12Z,15Z,18Z)-TPA + cholesterol + H+  (endoplasmic reticulum)
   Genes: CEL or LIPA

163. Acyl Coenzyme A:Cholesterol O-Acyltransferase (HMR_3680), EC 2.3.1.26
   (4Z,7Z,10Z,13Z,16Z)-docosapentaenoyl-CoA + cholesterol -> cholesterol-ester-4,7,10,13,16-docosa + CoA  (endoplasmic reticulum)
   Genes: SOAT2 or SOAT1

164. Steryl-Ester Acylhydrolase (HMR_3739), EC 3.1.1.13
   cholesterol-ester-4,7,10,13,16-docosa + H2O -> (4Z,7Z,10Z,13Z,16Z)-DPA + cholesterol + H+  (endoplasmic reticulum)
   Genes: CEL or LIPA

165. Acyl Coenzyme A:Cholesterol O-Acyltransferase (HMR_3681), EC 2.3.1.26
   (11Z,14Z)-eicosadienoyl-CoA + cholesterol -> cholesterol-ester-11,14-eicosa + CoA  (endoplasmic reticulum)
   Genes: SOAT2 or SOAT1

166. Steryl-Ester Acylhydrolase (HMR_3740), EC 3.1.1.13
   cholesterol-ester-11,14-eicosa + H2O -> (11Z,14Z)-eicosadienoic acid + cholesterol + H+  (endoplasmic reticulum)
   Genes: CEL or LIPA

167. Acyl Coenzyme A:Cholesterol O-Acyltransferase (HMR_3682), EC 2.3.1.26
   (13Z,16Z)-docosadienoyl-CoA + cholesterol -> cholesterol-ester-13,16-docosa + CoA  (endoplasmic reticulum)
   Genes: SOAT2 or SOAT1

168. Steryl-Ester Acylhydrolase (HMR_3741), EC 3.1.1.13
   cholesterol-ester-13,16-docosa + H2O -> (13Z,16Z)-docosadienoic acid + cholesterol + H+  (endoplasmic reticulum)
   Genes: CEL or LIPA

169. HMR_3683, EC 2.3.1.26
   10,13,16-docosatrienoyl-CoA + cholesterol -> cholesterol-ester-10,13,16-docosa + CoA  (endoplasmic reticulum)
   Genes: SOAT2 or SOAT1

170. HMR_3742, EC 3.1.1.13
   cholesterol-ester-10,13,16-docosa + H2O -> 10,13,16-docosatriynoic acid + cholesterol + H+  (endoplasmic reticulum)
   Genes: CEL or LIPA

171. HMR_3539, EC 3.1.1.13
   cholesterol-ester-tridec + H2O -> cholesterol + H+ + tridecylic acid  (lysosome)
   Genes: CEL or LIPA

172. HMR_3544, EC 3.1.1.13
   cholesterol-ester-penta + H2O -> cholesterol + H+ + pentadecylic acid  (lysosome)
   Genes: CEL or LIPA

173. HMR_3545, EC 3.1.1.13
   cholesterol-ester-palm + H2O -> cholesterol + H+ + palmitate  (lysosome)
   Genes: CEL or LIPA
   Evidence: PMID 11230747, 8112342

174. HMR_3547, EC 3.1.1.13
   cholesterol-ester-palmn + H2O -> cholesterol + H+ + palmitolate  (lysosome)
   Genes: CEL or LIPA

175. HMR_3551, EC 3.1.1.13
   cholesterol-ester-stea + H2O -> cholesterol + H+ + stearate  (lysosome)
   Genes: CEL or LIPA
   Evidence: PMID 11230747, 8112342

176. HMR_3552, EC 3.1.1.13
   cholesterol-ester-ol + H2O -> cholesterol + H+ + oleate  (lysosome)
   Genes: CEL or LIPA
   Evidence: PMID 11230747, 8112342

177. HMR_3558, EC 3.1.1.13
   cholesterol-ester-nanode + H2O -> cholesterol + H+ + nonadecylic acid  (lysosome)
   Genes: CEL or LIPA

178. HMR_3569, EC 3.1.1.13
   cholesterol-ester-trico + H2O -> cholesterol + H+ + tricosanoic acid  (lysosome)
   Genes: CEL or LIPA

179. HMR_3570, EC 3.1.1.13
   cholesterol-ester-tetraco + H2O -> cholesterol + H+ + lignocerate  (lysosome)
   Genes: CEL or LIPA